Pathway: Nucleotide excision repair - Variovorax boronicumulans
KEGG pathway vbo03420
Organism: Variovorax boronicumulans (Prokaryotes > Bacteria > Betaproteobacteria > Variovorax)
Derived from the reference map by orthology, which does not show that the pathway is active here.
Class: Genetic Information Processing > Replication and repair

Nucleotide excision repair (NER) is a mechanism to recognize and repair bulky DNA damage caused by compounds, environmental carcinogens, and exposure to UV-light. In humans hereditary defects in the NER pathway are linked to at least three diseases: xeroderma pigmentosum (XP), Cockayne syndrome (CS), and trichothiodystrophy (TTD). The repair of damaged DNA involves at least 30 polypeptides within two different sub-pathways of NER known as transcription-coupled repair (TCR-NER) and global genome repair (GGR-NER). TCR refers to the expedited repair of lesions located in the actively transcribed strand of genes by RNA polymerase II (RNAP II). In GGR-NER the first step of damage recognition involves XPC-hHR23B complex together with XPE complex (in prokaryotes, uvrAB complex). The following steps of GGR-NER and TCR-NER are similar.

Genes:
  mfd (CKY39_15965): transcription-repair coupling factor [K03723; EC 5.6.2.4]
  uvrA (CKY39_29205): excinuclease ABC subunit A [K03701]
  CKY39_20395: excinuclease ABC subunit UvrB [K03702]
  CKY39_12095: excinuclease ABC subunit C [K03703]
  CKY39_02325: ATP-dependent DNA helicase [K03657; EC 5.6.2.4]
  CKY39_09540: DNA helicase II [K03657; EC 5.6.2.4]
  CKY39_09560: DNA polymerase I [K02335; EC 2.7.7.7]
  ligA (CKY39_17645): DNA ligase (NAD(+)) LigA [K01972; EC 6.5.1.2]
  CKY39_16775: ATP-dependent DNA helicase [K10844; EC 5.6.2.3]
